Type IV secretion system in Salipiger abyssi JLT2014

Genome GCF_001975705.1 (Alphaproteobacteria); 12 of 18 orthologous groups present.

- VirB2, Type IV secretion/DNA transfer system pilin VirB2/TrbC (COG3838): Ga0080574_RS03545 (WP_043870011.1, 110 aa), Ga0080574_RS09880 (WP_076698096.1, 110 aa)
- VirB4, Type IV secretion system ATPase VirB4 (COG3451): Ga0080574_RS02885 (WP_076695146.1, 791 aa)
- VirB6, Type IV secretion/DNA transfer system core protein VirB6, VirB6//TrbL family (COG3704): Ga0080574_RS02840 (WP_076695134.1, 358 aa)
- VirB8, Type IV secretion/DNA transfer system core protein VirB8 (COG3736): Ga0080574_RS02870 (WP_009503797.1, 218 aa)
- VirB9, Type IV secretion/DNA transfer system protein VirB9/TraO/TrbG/CagX (COG3504): Ga0080574_RS02865 (WP_198039724.1, 221 aa), Ga0080574_RS09845 (WP_076698078.1, 343 aa), Ga0080574_RS24210 (WP_076705630.1, 342 aa)
- VirB10, Type IV secretion/DNA transfer system protein VirB10/TraF (COG2948): Ga0080574_RS02860 (WP_076695140.1, 459 aa), Ga0080574_RS09840 (WP_076698075.1, 373 aa), Ga0080574_RS24205 (WP_076705628.1, 373 aa)
- VirD2, Type IV secretion/DNA transfer system DNA endonuclease (relaxase) VirD2 (COG3843): Ga0080574_RS03640 (WP_076695256.1, 584 aa), Ga0080574_RS09920 (WP_076698118.1, 584 aa)
- VirD4, Type IV secretion/DNA transfer system ATPase VirD4/TraG/TraD (COG3505): Ga0080574_RS02800 (WP_237219255.1, 591 aa), Ga0080574_RS03635 (WP_076695254.1, 661 aa), Ga0080574_RS09915 (WP_076698115.1, 661 aa), Ga0080574_RS25140 (WP_076706294.1, 617 aa)
- TraF, Type IV secretion/DNA transfer system protease TraF (COG4959): Ga0080574_RS03655 (WP_076695262.1, 180 aa), Ga0080574_RS09935 (WP_076698126.1, 180 aa)
- TrbD, Type IV secretion/DNA transfer system protein TrbD, VirB3/TrbD family (COG5268): Ga0080574_RS03540 (WP_009573786.1, 93 aa), Ga0080574_RS09875 (WP_076698093.1, 93 aa)
- TrbF, Type IV secretion/DNA transfer system protein TrbF, VirB8/TrbF family (COG3701): Ga0080574_RS09850 (WP_076698081.1, 229 aa), Ga0080574_RS24215 (WP_076705632.1, 229 aa)
- TrbL, Type IV secretion/DNA transfer system protein TrbL, VirB6//TrbL family (COG3846): Ga0080574_RS09855 (WP_076698084.1, 449 aa), Ga0080574_RS24220 (WP_076705634.1, 449 aa)
Not found in this genome: VirB1 (COG6031), VirB3 (COG3702), VirB5 (COG6032), VirB7 (COG6033), VirB11 (COG0630), VirJ (COG3946)
